3-deoxy-D-manno-octulosonate biosynthesis in Vulcaniibacterium tengchongense

Class: Carbohydrate biosynthesis. Proteins placed by automatic annotation (unreviewed entries).

Sub-pathway: 3-deoxy-D-manno-octulosonate from D-ribulose 5-phosphate
Step 2 of 3: 3-deoxy-8-phosphooctulonate synthase (EC 2.5.1.55). Genes: kdsA (EDC50_2420, A0A3N4VBU1)
  D-arabinose 5-phosphate + phosphoenolpyruvate + H2O = 3-deoxy-alpha-D-manno-2-octulosonate-8-phosphate + phosphate [RHEA:14053]
